Selenocompound metabolism - Rickettsia africae
KEGG pathway raf00450
Organism: Rickettsia africae (Prokaryotes > Bacteria > Alphaproteobacteria > Rickettsia)
Projected from a reference pathway through KEGG orthologs, so not all of it need apply to this organism.
Class: Metabolism > Metabolism of other amino acids

Reactions
L-Selenomethionine => Selenomethionyl-tRNA(Met). ATP + L-Selenomethionine + tRNA(Met) <=> AMP + Diphosphate + Selenomethionyl-tRNA(Met) (R04773, EC 6.1.1.10). Catalysed by methionyl-tRNA synthetase: metG (RAF_ORF0951).
Selenite => Hydrogen selenide. Hydrogen selenide + 3 NADP+ + 3 H2O <=> Selenite + 3 NADPH + 5 H+ (R03596, EC 1.8.1.9). Catalysed by thioredoxin reductase (NADPH): trxB1 (RAF_ORF0576), trxB2 (RAF_ORF0591).
Methylselenic acid => Methaneselenol. 2 NADPH + 2 H+ + Methylselenic acid <=> 2 NADP+ + 2 H2O + Methaneselenol (R09372, EC 1.8.1.9). Catalysed by thioredoxin reductase (NADPH): trxB1, trxB2.
